XMP biosynthesis via salvage pathway in Fructilactobacillus fructivorans

Class: Purine metabolism. Proteins placed by automatic annotation (unreviewed entries).

Sub-pathway: XMP from xanthine
Step 1 of 1: xanthine phosphoribosyltransferase (EC 2.4.2.22). Genes: xpt (LfDm3_1068, A0A0C1PL24)
  XMP + diphosphate = xanthine + 5-phospho-alpha-D-ribose 1-diphosphate [RHEA:10800]
